CDP-diacylglycerol biosynthesis in Providencia burhodogranariea DSM 19968

Class: Phospholipid metabolism. Proteins placed by automatic annotation (unreviewed entries).

Sub-pathway: CDP-diacylglycerol from sn-glycerol 3-phosphate
Step 1 of 3: glycerol-3-phosphate 1-O-acyltransferase (EC 2.3.1.15). Genes: plsB (OOA_18869, K8WAC1)
  sn-glycerol 3-phosphate + an acyl-CoA = a 1-acyl-sn-glycero-3-phosphate + CoA [RHEA:15325]
Step 2 of 3: 1-acylglycerol-3-phosphate O-acyltransferase (EC 2.3.1.51). Genes: OOA_13692 (K8WC08)
  a 1-acyl-sn-glycero-3-phosphate + an acyl-CoA = a 1,2-diacyl-sn-glycero-3-phosphate + CoA [RHEA:19709]
Step 3 of 3: phosphatidate cytidylyltransferase (EC 2.7.7.41). Genes: cdsA (OOA_13987, K8WL79)
  a 1,2-diacyl-sn-glycero-3-phosphate + CTP + H(+) = a CDP-1,2-diacyl-sn-glycerol + diphosphate [RHEA:16229]
